Organism: Zea mays CML103
Source: MaizeGDB_E2P2_CML103 E2P2 pathway table (computationally predicted pathway/genome database)

Steps:
1. H+ + sulfate + ATP => adenosine 5'-phosphosulfate + diphosphate (EC 2.7.7.4)
   enzyme: sulfate adenylyltransferase, encoded by Zm00021ab049950, Zm00021ab057420, Zm00021ab089820, Zm00021ab161200, Zm00021ab184090, Zm00021ab187460, Zm00021ab209650, Zm00021ab218040, Zm00021ab226660, Zm00021ab409750, Zm00021ab448200
2. adenosine 5'-phosphosulfate + ATP => H+ + 3'-phosphoadenylyl-sulfate + ADP (EC 2.7.1.25)
   enzyme: adenylyl-sulfate kinase, encoded by Zm00021ab107970, Zm00021ab168090, Zm00021ab330710, Zm00021ab407110

Genes (15): Zm00021ab049950, Zm00021ab057420, Zm00021ab089820, Zm00021ab161200, Zm00021ab184090, Zm00021ab187460, Zm00021ab209650, Zm00021ab218040, Zm00021ab226660, Zm00021ab409750, Zm00021ab448200, Zm00021ab107970, Zm00021ab168090, Zm00021ab330710, Zm00021ab407110

The pathway described above is: sulfate activation for sulfonation

Identifier: PWY-5340
Synonyms: sulfation pathway
Pathway class: Sulfur Compound Metabolism; Metabolite Activation
Evidence in the reference record: experimental

Summary (from the reference record of this pathway):
General Background The sulfonation of biological compounds (sulfoconjugation) is a fundamental metabolic process, in which a sulfate group is added to an oxygen moiety to form a sulfate ester bond. The sulfonation of biomolecules occurs widely and results in a dramatic change in the physicochemical property of the sulfonated compounds. Sulfonated macromolecules such as a glycosaminoglycan, heparin or a glucosinolate are involved in many important processes, such as cell adhesion, hemostasis, the viscoelastic properties of connective tissue, and plant defense mechanisms. The sulfonation of tyrosine residues has been established as a post-translational modification for many secretory and membrane proteins (see MONOMER-12487) and sulfated versions of lipids such as sphingolipids and galactoglycerolipids are found in the brain, peripheral nerves, and reproductive tissues of mammals. In addition, sulfoconjugation is important in the biotransformation of many low molecular weight compounds such as neurotransmitters and hormones, including catecholamines, iodothyronines, and steroids, and in the production of plant secondary metabolites, such as glucosinolates. Another role for sulfonation is the detoxification and removal of drugs and xenobiotics compounds [PMID 9668121]. About This Pathway In the course of sulfonation, inorganic sulfate must be activated prior to being transferred to an acceptor molecule [PMID 13851709]. In many organisms, including plants and mammals, 3'-phosphoadenylyl-sulfate (PAPS) is used as the universal sulfonate donor for all sulfotransferase reactions [PMID 13575436, 6107250]. The activation of inorganic sulfate to form PAPS is achieved by the concerted action of two enzymes. The first step is catalyzed by CPLX0-7428 (also known as ATP-sulfurylase) and involves the reaction of inorganic sulfate with ATP to form adenosine 5'-phosphosulfate (APS) and inorganic pyrophosphate (PPi). This enzyme has an unfavorable equilibrium (Keq ~ 10^-7 M) in the direction of APS formation, and it has been postulated that the reaction is driven by the hydrolysis of PPi by a ubiquitous inorganic pyrophosphatase [PMID 2821345]. In Escherichia coli K12 it was found that the enzymes couples the formation of APS to hydrolysis of GTP [PMID 8117661]. The second step is catalyzed by CPLX0-7428 and involves the reaction of APS with ATP to form PAPS and ADP. It should be mentioned that in plants most of the APS is used for biosynthesis of L-cysteine and L-methionine via the further reduction of APS to sulfide (see sulfate reduction II (assimilatory)). In mammals, however, all of the APS is converted to PAPS and used for sulfonation. In bacteria, fungi, yeast and plants the two enzymes are found as separate polypeptide chains. In mammals the enzymes are physically linked on a single bifunctional protein [PMID 8180221]. For an extensive list of sulfonation reactions using 3'-phosphoadenylyl-sulfate, please look at that compound's page.
